Malonyl-CoA biosynthesis in Paralcaligenes ureilyticus

Class: Lipid metabolism. Proteins placed by automatic annotation (unreviewed entries).

Sub-pathway: malonyl-CoA from acetyl-CoA
Step 1 of 1: biotin carboxylase (EC 6.3.4.14). Genes: EDC26_11416 (A0A4R3LT52), EDC26_104287 (A0A4R3MB68)
  N(6)-biotinyl-L-lysyl-[protein] + hydrogencarbonate + ATP = N(6)-carboxybiotinyl-L-lysyl-[protein] + ADP + phosphate + H(+) [RHEA:13501]
Step 1 of 1: acetyl-CoA carboxytransferase (EC 2.1.3.15). Genes: accA (EDC26_103376, A0A4R3M8B8), accD (EDC26_10538, A0A4R3M9R0)
  N(6)-carboxybiotinyl-L-lysyl-[protein] + acetyl-CoA = N(6)-biotinyl-L-lysyl-[protein] + malonyl-CoA [RHEA:54728]
